AMP biosynthesis via de novo pathway in Paenibacillus etheri

Class: Purine metabolism. Proteins placed by automatic annotation (unreviewed entries).

Sub-pathway: AMP from IMP
Step 1 of 2: adenylosuccinate synthase (EC 6.3.4.4). Genes: purA (UQ64_29060, A0A0W1AS92), purA (UQ64_08175, A0A0W1B3D5)
  IMP + L-aspartate + GTP = N(6)-(1,2-dicarboxyethyl)-AMP + GDP + phosphate + 2 H(+) [RHEA:15753]
Step 2 of 2: adenylosuccinate lyase (EC 4.3.2.2). Genes: UQ64_03035 (A0A0W1APL1)
  (2S)-2-[5-amino-1-(5-phospho-beta-D-ribosyl)imidazole-4-carboxamido]succinate = 5-amino-1-(5-phospho-beta-D-ribosyl)imidazole-4-carboxamide + fumarate [RHEA:23920]
  N(6)-(1,2-dicarboxyethyl)-AMP = fumarate + AMP [RHEA:16853]
